# Homologous recombination - Anaplasma platys
KEGG pathway aplt03440
Organism: Anaplasma platys (Prokaryotes > Bacteria > Alphaproteobacteria > Anaplasma)
Genes are placed on KEGG's reference pathway by orthology. The organism may not use every step.
Class: Genetic Information Processing > Replication and repair

Homologous recombination (HR) is essential for the accurate repair of DNA double-strand breaks (DSBs), potentially lethal lesions. HR takes place in the late S-G2 phase of the cell cycle and involves the generation of a single-stranded region of DNA, followed by strand invasion, formation of a Holliday junction, DNA synthesis using the intact strand as a template, branch migration and resolution. It is investigated that RecA/Rad51 family proteins play a central role. The breast cancer susceptibility protein Brca2 and the RecQ helicase BLM (Bloom syndrome mutated) are tumor suppressors that maintain genome integrity, at least in part, through HR.

Genes:
recJ (ANPL_04280): single-stranded-DNA-specific exonuclease RecJ [K07462; EC 3.1.-.-]
ANPL_03035: single-stranded DNA-binding protein [K03111]
recF (ANPL_04400): DNA replication and repair protein RecF [K03629]
recO (ANPL_02775): DNA repair protein RecO [K03584]
recR (ANPL_03150): recombination protein RecR [K06187]
recA (ANPL_04495): protein RecA [K03553]
ruvA (ANPL_00810): holliday junction ATP-dependent DNA helicase RuvA [K03550]
ruvB (ANPL_00805): holliday junction ATP-dependent DNA helicase RuvB [K03551; EC 5.6.2.4]
ruvC (ANPL_00145): crossover junction endodeoxyribonuclease RuvC [K01159; EC 3.1.21.10]
recG (ANPL_04430): ATP-dependent DNA helicase RecG [K03655; EC 5.6.2.4]
dnaE1 (ANPL_03600): DNA polymerase III subunit alpha [K02337; EC 2.7.7.7]
dnaN (ANPL_03925): beta sliding clamp [K02338; EC 2.7.7.7]
dnaX (ANPL_00075): DNA polymerase III subunit gamma/tau [K02343; EC 2.7.7.7]
ANPL_03990: DNA polymerase III subunit delta [K02340; EC 2.7.7.7]
ANPL_02030: DNA polymerase III subunit delta [K02341; EC 2.7.7.7]
dnaQ (ANPL_02820): DNA polymerase III subunit epsilon [K02342; EC 2.7.7.7]
priA (ANPL_01540): primosomal protein N' [K04066; EC 5.6.2.4]
